Prostaglandin biosynthesis in Prunus persica

Class: Lipid metabolism. Proteins placed by automatic annotation (unreviewed entries).

Member: prostaglandin-E synthase (EC 5.3.99.3). Genes: PRUPE_5G233700 (M5W9V9), PRUPE_1G362400 (M5XXH0)
  prostaglandin H2 = prostaglandin E2 [RHEA:12893]
  prostaglandin H2 = (12S)-hydroxy-(5Z,8E,10E)-heptadecatrienoate + malonaldehyde [RHEA:48644]
